# Phytohormone action > abscisic acid > perception and signalling > signal transducer (RHA2)

Organism: Spirodela polyrhiza
Source: MapMan bin assignment (PLAZA 5.0)

Genes assigned to this bin (1):
- Spipo19G0023100

Identifier: 11.1.2.3
Parent bin: Phytohormone action > abscisic acid > perception and signalling
